Lipoprotein biosynthesis (signal peptide cleavage) in Croceibacterium soli

Class: Protein modification. Proteins placed by automatic annotation (unreviewed entries).

Other members. Genes: lspA (GRI75_00510, A0A6I4URC6)
